# Porphyrin metabolism - Candidatus Nitrospira allomarina
KEGG pathway nall00860
Organism: Candidatus Nitrospira allomarina (Prokaryotes > Bacteria > Nitrospirota > Nitrospira)
The steps and any description are KEGG's general ones. This genome's genes are matched to them by orthology.
Class: Metabolism > Metabolism of cofactors and vitamins

Cobalamin biosynthesis, cobyrinate a,c-diamide => cobalamin (module M00122, partly present):
Step 1: Cob(II)yrinate a,c diamide => Adenosyl cobyrinate a,c diamide. 2 ATP + 2 Cob(II)yrinate a,c diamide + [Reduced NADPH---hemoprotein reductase] <=> 2 Triphosphate + 2 Adenosyl cobyrinate a,c diamide + [Oxidized NADPH---hemoprotein reductase] (R12184, EC 2.5.1.17). Catalysed by cob(I)alamin adenosyltransferase: PP769_12140; cob(I)alamin adenosyltransferase: cobO (PP769_12125).
Step 2: Adenosyl cobyrinate a,c diamide => Adenosyl cobyrinate hexaamide. Adenosyl cobyrinate a,c diamide + 4 L-Glutamine + 4 ATP + 4 H2O <=> Adenosyl cobyrinate hexaamide + 4 L-Glutamate + 4 Orthophosphate + 4 ADP (R05225, EC 6.3.5.10). Catalysed by adenosylcobyric acid synthase: PP769_12090.
Step 3: Adenosyl cobyrinate hexaamide => Adenosyl cobinamide. ATP + Adenosyl cobyrinate hexaamide + (R)-1-Aminopropan-2-ol <=> ADP + Orthophosphate + Adenosyl cobinamide (R07302, EC 6.3.1.10). Catalysed by adenosylcobinamide-phosphate synthase: cbiB (PP769_12165).
Step 4: Adenosyl cobinamide => Adenosyl cobinamide phosphate. Adenosyl cobinamide + ATP <=> Adenosyl cobinamide phosphate + ADP (R05221, EC 2.7.1.156). Catalysed by adenosylcobinamide kinase / adenosylcobinamide-phosphate guanylyltransferase: cobU (PP769_12145). Alternatively: Adenosyl cobinamide + GTP <=> Adenosyl cobinamide phosphate + GDP (R06558, EC 2.7.1.156). Catalysed by adenosylcobinamide kinase / adenosylcobinamide-phosphate guanylyltransferase: cobU.
- Alternative to steps 3-4: Adenosyl cobyrinate hexaamide => Adenosyl cobinamide phosphate. Adenosyl cobyrinate hexaamide + D-1-Aminopropan-2-ol O-phosphate + ATP <=> Adenosyl cobinamide phosphate + ADP + Orthophosphate (R06529, EC 6.3.1.10). Catalysed by adenosylcobinamide-phosphate synthase: cbiB.
Step 5: Adenosyl cobinamide phosphate => Adenosine-GDP-cobinamide. Adenosyl cobinamide phosphate + GTP <=> Adenosine-GDP-cobinamide + Diphosphate (R05222, EC 2.7.7.62). Catalysed by adenosylcobinamide kinase / adenosylcobinamide-phosphate guanylyltransferase: cobU.
Step 6: New starting compound: Dimethylbenzimidazole => N1-(5-Phospho-alpha-D-ribosyl)-5,6-dimethylbenzimidazole. Nicotinate D-ribonucleotide + Dimethylbenzimidazole <=> Nicotinate + N1-(5-Phospho-alpha-D-ribosyl)-5,6-dimethylbenzimidazole + H+ (R04148, EC 2.4.2.21). Catalysed by nicotinate-nucleotide--dimethylbenzimidazole phosphoribosyltransferase: cobT (PP769_12150).
Step 7: N1-(5-Phospho-alpha-D-ribosyl)-5,6-dimethylbenzimidazole => alpha-Ribazole. Reaction R04594. No gene is listed for this step.
Step 8: Adenosine-GDP-cobinamide + alpha-Ribazole => Cobamide coenzyme. Cobamide coenzyme + GMP <=> Adenosine-GDP-cobinamide + alpha-Ribazole (R05223, EC 2.7.8.26). Catalysed by adenosylcobinamide-GDP ribazoletransferase: cobS (PP769_12155).

Heme biosynthesis, plants and bacteria, glutamate => heme (module M00121, partly present):
Step 1: L-Glutamate => L-Glutamyl-tRNA(Glu). tRNA(Glu) + L-Glutamate + ATP <=> L-Glutamyl-tRNA(Glu) + Diphosphate + AMP (R05578, EC 6.1.1.17). Catalysed by glutamyl-tRNA synthetase: gltX (PP769_08970).
Step 2: L-Glutamyl-tRNA(Glu) => (S)-4-Amino-5-oxopentanoate. L-Glutamyl-tRNA(Glu) + NADPH + H+ <=> (S)-4-Amino-5-oxopentanoate + tRNA(Glu) + NADP+ (R04109, EC 1.2.1.70). Catalysed by glutamyl-tRNA reductase: hemA (PP769_07905).
Step 3: (S)-4-Amino-5-oxopentanoate => 5-Aminolevulinate. 5-Aminolevulinate <=> (S)-4-Amino-5-oxopentanoate (R02272, EC 5.4.3.8). Catalysed by glutamate-1-semialdehyde 2,1-aminomutase: hemL (PP769_03685).
Step 4: 5-Aminolevulinate => Porphobilinogen. 2 5-Aminolevulinate <=> Porphobilinogen + 2 H2O (R00036, EC 4.2.1.24). Catalysed by porphobilinogen synthase: hemB (PP769_07925).
Step 5: Porphobilinogen => Hydroxymethylbilane. 4 Porphobilinogen + H2O <=> Hydroxymethylbilane + 4 Ammonia (R00084, EC 2.5.1.61). Catalysed by hydroxymethylbilane synthase: hemC (PP769_07910).
Step 6: Hydroxymethylbilane => Uroporphyrinogen III. Hydroxymethylbilane <=> Uroporphyrinogen III + H2O (R03165, EC 4.2.1.75). Catalysed by uroporphyrinogen-III synthase: PP769_04610; uroporphyrinogen III methyltransferase / synthase: cobA (PP769_07915).
Step 7: Uroporphyrinogen III => Coproporphyrinogen III. Uroporphyrinogen III <=> Coproporphyrinogen III + 4 CO2 (R03197, EC 4.1.1.37). Catalysed by uroporphyrinogen decarboxylase: hemE (PP769_14185).
Step 8: Coproporphyrinogen III => Protoporphyrinogen IX. Reaction R03220 or R06895. No gene is listed for this step.
Step 9: Protoporphyrinogen IX => Protoporphyrin. Protoporphyrinogen IX + 3 Oxygen <=> Protoporphyrin + 3 Hydrogen peroxide (R03222, EC 1.3.3.4). Catalysed by protoporphyrinogen/coproporphyrinogen III oxidase: hemG (PP769_14190).
Step 10: Protoporphyrin => Heme. Reaction R00310. No gene is listed for this step.

Siroheme biosynthesis, glutamyl-tRNA => siroheme (module M00846, partly present):
Step 1: L-Glutamyl-tRNA(Glu) => (S)-4-Amino-5-oxopentanoate. Reaction R04109 (hemA), as in step 2 of module M00121.
Step 2: (S)-4-Amino-5-oxopentanoate => 5-Aminolevulinate. Reaction R02272 (hemL), as in step 3 of module M00121.
Step 3: 5-Aminolevulinate => Porphobilinogen. Reaction R00036 (hemB), as in step 4 of module M00121.
Step 4: Porphobilinogen => Hydroxymethylbilane. Reaction R00084 (hemC), as in step 5 of module M00121.
Step 5: Hydroxymethylbilane => Uroporphyrinogen III. Reaction R03165 (PP769_04610, cobA), as in step 6 of module M00121.
Step 6: Uroporphyrinogen III => Precorrin 2. 2 S-Adenosyl-L-methionine + Uroporphyrinogen III <=> 2 S-Adenosyl-L-homocysteine + Precorrin 2 (R03194, EC 2.1.1.107). Catalysed by uroporphyrinogen III methyltransferase / synthase: cobA.
Step 7: Precorrin 2 => Sirohydrochlorin. Precorrin 2 + NAD+ <=> Sirohydrochlorin + NADH + H+ (R03947, EC 1.3.1.76). Catalysed by precorrin-2 dehydrogenase: PP769_13390.
Step 8: Sirohydrochlorin => Siroheme. Reaction R02864. No gene is listed for this step.

Further reactions:
- Cobyrinate => Cob(II)yrinate a,c diamide. Cobyrinate + 2 L-Glutamine + 2 ATP + 2 H2O <=> Cob(II)yrinate a,c diamide + 2 L-Glutamate + 2 ADP + 2 Orthophosphate (R05815, EC 6.3.5.11). Catalysed by cobyrinic acid a,c-diamide synthase: PP769_12120.
- Hydrogenobyrinate => Hydrogenobyrinate a,c diamide. Hydrogenobyrinate + 2 L-Glutamine + 2 ATP + 2 H2O <=> Hydrogenobyrinate a,c diamide + 2 Orthophosphate + 2 L-Glutamate + 2 ADP (R05224, EC 6.3.5.9). Catalysed by cobyrinic acid a,c-diamide synthase: PP769_12120.
- Coproporphyrinogen III => Coproporphyrin III. Coproporphyrinogen III + 3 Oxygen <=> Coproporphyrin III + 3 Hydrogen peroxide (R04178, EC 1.3.3.15). Catalysed by protoporphyrinogen/coproporphyrinogen III oxidase: hemG.
- Fe-coproporphyrin III => Heme. Fe-coproporphyrin III + 2 S-Adenosyl-L-methionine <=> Heme + 2 CO2 + 2 5'-Deoxyadenosine + 2 L-Methionine (R12002, EC 1.3.98.6). Catalysed by AdoMet-dependent heme synthase: PP769_03610.
- Cob(I)yrinate a,c diamide => Adenosyl cobyrinate a,c diamide. Cob(I)yrinate a,c diamide + ATP <=> Adenosyl cobyrinate a,c diamide + Triphosphate (R05220, EC 2.5.1.17). Catalysed by cob(I)alamin adenosyltransferase: PP769_12140; cob(I)alamin adenosyltransferase: cobO.
- Uroporphyrinogen I => Coproporphyrinogen I. Uroporphyrinogen I <=> Coproporphyrinogen I + 4 CO2 (R04972, EC 4.1.1.37). Catalysed by uroporphyrinogen decarboxylase: hemE.
- Fe2+ => Fe3+. Oxygen + 4 Fe2+ + 4 H+ <=> 4 Fe3+ + 2 H2O (R00078, EC 1.16.3.1). Catalysed by bacterioferritin: PP769_19105, bfr (PP769_19145).
- Heme => Biliverdin-IX-delta + Fe2+. Heme + 3 Reduced acceptor + 3 Oxygen <=> Biliverdin-IX-delta + CO + Fe2+ + 3 Acceptor + 3 H2O (R11816, EC 1.14.99.58). Catalysed by heme oxygenase (biliverdin-IX-beta and delta-forming): PP769_19090.
- Heme => Biliverdin-IX-beta + Fe2+. Heme + 3 Reduced acceptor + 3 Oxygen <=> Biliverdin-IX-beta + CO + Fe2+ + 3 Acceptor + 3 H2O (R11817, EC 1.14.99.58). Catalysed by heme oxygenase (biliverdin-IX-beta and delta-forming): PP769_19090.
- Cob(I)alamin => Cobamide coenzyme. ATP + Cob(I)alamin <=> Triphosphate + Cobamide coenzyme (R01492, EC 2.5.1.17). Catalysed by cob(I)alamin adenosyltransferase: PP769_12140; cob(I)alamin adenosyltransferase: cobO.
- Cobinamide => Adenosyl cobinamide. ATP + Cobinamide <=> Triphosphate + Adenosyl cobinamide (R07268, EC 2.5.1.17). Catalysed by cob(I)alamin adenosyltransferase: PP769_12140; cob(I)alamin adenosyltransferase: cobO.
